(R)-pantothenate biosynthesis in Paracoccus alkenifer

Class: Cofactor biosynthesis. Proteins placed by automatic annotation (unreviewed entries).

Sub-pathway: (R)-pantoate from 3-methyl-2-oxobutanoate
Step 1 of 2: 3-methyl-2-oxobutanoate hydroxymethyltransferase (EC 2.1.2.11). Genes: panB (SAMN04488075_2283, A0A1H6MXU8)
  (6R)-5,10-methylene-5,6,7,8-tetrahydrofolate + 3-methyl-2-oxobutanoate + H2O = 2-dehydropantoate + (6S)-5,6,7,8-tetrahydrofolate [RHEA:11824]

Sub-pathway: (R)-pantothenate from (R)-pantoate and beta-alanine
Step 1 of 1: pantoate--beta-alanine ligase (AMP-forming) (EC 6.3.2.1). Genes: panC (SAMN04488075_2636, A0A1H6N5B9)
  (R)-pantoate + beta-alanine + ATP = (R)-pantothenate + AMP + diphosphate + H(+) [RHEA:10912]
